NAD(+) biosynthesis in Hymenobacter daecheongensis DSM 21074

Class: Cofactor biosynthesis. Proteins placed by automatic annotation (unreviewed entries).

Sub-pathway: nicotinate D-ribonucleotide from nicotinate
Step 1 of 1: nicotinate phosphoribosyltransferase (EC 6.3.4.21). Genes: SAMN02745146_3648 (A0A1M6L6X4)
  5-phospho-alpha-D-ribose 1-diphosphate + nicotinate + ATP + H2O = nicotinate beta-D-ribonucleotide + ADP + phosphate + diphosphate [RHEA:36163]

Sub-pathway: quinolinate from L-kynurenine
Step 1 of 3: kynurenine 3-monooxygenase (EC 1.14.13.9). Genes: kmo (SAMN02745146_2909, A0A1M6INA8)
  L-kynurenine + NADPH + O2 + H(+) = 3-hydroxy-L-kynurenine + NADP(+) + H2O [RHEA:20545]
Step 2 of 3: kynureninase (EC 3.7.1.3). Genes: kynU (SAMN02745146_2905, A0A1M6IMZ2)
  3-hydroxy-L-kynurenine + H2O = 3-hydroxyanthranilate + L-alanine + H(+) [RHEA:25143]
  L-kynurenine + H2O = anthranilate + L-alanine + H(+) [RHEA:16813]
Step 3 of 3: 3-hydroxyanthranilate 3,4-dioxygenase (EC 1.13.11.6). Genes: nbaC (SAMN02745146_2903, A0A1M6IML2)
  3-hydroxyanthranilate + O2 = (2Z,4Z)-2-amino-3-carboxymuconate 6-semialdehyde [RHEA:17953]

Sub-pathway: nicotinate D-ribonucleotide from quinolinate
Step 1 of 1: nicotinate-nucleotide diphosphorylase (carboxylating) (EC 2.4.2.19). Genes: SAMN02745146_0779 (A0A1M6AVE7)
  nicotinate beta-D-ribonucleotide + CO2 + diphosphate = quinolinate + 5-phospho-alpha-D-ribose 1-diphosphate + 2 H(+) [RHEA:12733]

Sub-pathway: deamido-NAD(+) from nicotinate D-ribonucleotide
Step 1 of 1: nicotinate-nucleotide adenylyltransferase (EC 2.7.7.18). Genes: nadD (SAMN02745146_1478, A0A1M6DEE9)
  nicotinate beta-D-ribonucleotide + ATP + H(+) = deamido-NAD(+) + diphosphate [RHEA:22860]

Sub-pathway: NAD(+) from deamido-NAD(+) (L-Gln route)
Step 1 of 1: NAD(+) synthase (glutamine-hydrolyzing) (EC 6.3.5.1). Genes: nadE (SAMN02745146_2301, A0A1M6GL43)
  deamido-NAD(+) + L-glutamine + ATP + H2O = L-glutamate + AMP + diphosphate + NAD(+) + H(+) [RHEA:24384]
